MapMan bin: Redox homeostasis > ascorbate-based redox regulation > ascorbate metabolism > ascorbate transporter
Species: Musa acuminata
Database: MapMan bin assignment (PLAZA 5.0)
Identifier: 10.5.6.3
Parent bin: Redox homeostasis > ascorbate-based redox regulation > ascorbate metabolism

Genes assigned to this bin (2):
- Ma01_g02090
- Ma10_g22400
